Organism: Flavobacterium succinicans. Proteins placed by automatic annotation (unreviewed entries).

Member: phosphatidylglycerol--prolipoprotein diacylglyceryl transferase (EC 2.5.1.145). Genes: lgt (FLB_07440, A0A199XUI1), lgt (SAMN05444143_102128, A0A1I4THS4)
  L-cysteinyl-[prolipoprotein] + a 1,2-diacyl-sn-glycero-3-phospho-(1'-sn-glycerol) = an S-1,2-diacyl-sn-glyceryl-L-cysteinyl-[prolipoprotein] + sn-glycerol 1-phosphate + H(+) [RHEA:56712]

Pathway: lipoprotein biosynthesis (diacylglyceryl transfer) (protein modification) in Flavobacterium succinicans.
